Peptidyl-diphthamide biosynthesis in Thermococcus camini

Class: Protein modification. Proteins placed by automatic annotation (unreviewed entries).

Member: diphthine synthase (EC 2.1.1.98). Genes: dphB (TIRI35C_1840, A0A7G2D9L3)
  2-[(3S)-amino-3-carboxypropyl]-L-histidyl-[translation elongation factor 2] + 3 S-adenosyl-L-methionine = diphthine-[translation elongation factor 2] + 3 S-adenosyl-L-homocysteine + 3 H(+) [RHEA:36415]
Member: 2-(3-amino-3-carboxypropyl)histidine synthase (EC 2.5.1.108). Genes: dph (TIRI35C_0293, A0A7G2D737)
  L-histidyl-[translation elongation factor 2] + S-adenosyl-L-methionine = 2-[(3S)-amino-3-carboxypropyl]-L-histidyl-[translation elongation factor 2] + S-methyl-5'-thioadenosine + H(+) [RHEA:36783]
